# Staphylococcus pseudintermedius ED99

Carbohydrate-active enzymes of this genome, by CAZy family (locus or protein name [GenBank protein]).
Taxonomy ID: 984892
Lineage: cellular organisms; Bacteria; Bacillati; Bacillota; Bacilli; Caryophanales; Staphylococcaceae; Staphylococcus; Staphylococcus intermedius group; Staphylococcus pseudintermedius
Glycoside Hydrolases (GH) in 18 proteins; GlycosylTransferases (GT) in 24 proteins; Carbohydrate Esterases (CE) in 2 proteins; Carbohydrate-Binding Modules (CBM) in 5 proteins

GH1 (2): SPSE_0621 (LacG) [ADX75953.1]; SPSE_0045 (BglA) [ADX75394.1]
GH2 (1): SPSE_0221 (LacZ) [ADX75566.1]
GH4 (1): SPSE_2376 (GlvA) [ADX77589.1]
GH13 (2): SPSE_2341 (TreC) [ADX77556.1]; SPSE_0081 (MalL) [ADX75430.1]
GH20 (1): SPSE_0127 [ADX75474.1]
GH23 (1): SPSE_2430 [ADX77640.1]
GH32 (1): SPSE_0790 (CscA) [ADX76105.1]
GH33 (1): SPSE_1829 [ADX77079.1]
GH35 (1): SPSE_0106 [ADX75453.1]
GH73 (4): SPSE_0515 [ADX75850.1]; SPSE_0271 [ADX75615.1]; SPSE_1019 (GaD) [ADX76293.1]; SPSE_1762 (SpsC) [ADX77016.1]
GH101 (1): SPSE_0100 (SpsG) [ADX75447.1]
GHnc (1): SPSE_0321 (IsaA) [ADX75665.1]
GT2 (5): SPSE_2038 [ADX77277.1]; SPSE_1754 [ADX77008.1]; SPSE_0131 (IcaA) [ADX75478.1]; SPSE_0281 (Tagf2) [ADX75625.1]; SPSE_0280 (Tagf1) [ADX75624.1]
GT4 (8): SPSE_0170 (Gtfa1) [ADX75517.1]; SPSE_1335 [ADX76600.1]; SPSE_1751 [ADX77005.1]; SPSE_1748 [ADX77002.1]; SPSE_0444 [ADX75781.1]; SPSE_0282 [ADX75626.1]; SPSE_0284 [ADX75628.1]; SPSE_2008 (Gtfa2) [ADX77253.1]
GT8 (2): SPSE_0171 (GtfB) [ADX75518.1]; SPSE_2007 (Gtfb2) [ADX77252.1]
GT26 (1): SPSE_2113 (TagA) [ADX77351.1]
GT28 (2): SPSE_1820 [ADX77070.1]; SPSE_1368 (MurG) [ADX76631.1]
GT51 (3): SPSE_1062 [ADX76335.1]; SPSE_0880 [ADX76192.1]; SPSE_1343 (Pbp2) [ADX76608.1]
GT119 (2): SPSE_0745 (FtsW) [ADX76065.1]; SPSE_1678 [ADX76933.1]
GTnc (1): SPSE_2047 [ADX77286.1]
CE4 (1): SPSE_0129 (IcaB) [ADX75476.1]
CE9 (1): SPSE_0111 (NagA) [ADX75458.1]
CBM40+GH33 (1): SPSE_1611 (NanB) [ADX76869.1]
CBM50 (2): SPSE_0042 (SpsP) [ADX75391.1]; SPSE_0043 (SpsQ) [ADX75392.1]
CBM50+CBM50 (1): SPSE_2082 [ADX77320.1]
CBM50+CBM50+CBM50 (1): SPSE_2352 [ADX77566.1]